A KEGG organism pathway
Organism: Alligator sinensis (Chinese alligator) (Eukaryotes > Animals > Reptiles > Crocodylia)
Derived from the reference map by orthology, which does not show that the pathway is active here.

## Reaction sequence 1
Step 1: Tetrahydrofolate <=> 5,10-Methylenetetrahydrofolate. 5,10-Methylenetetrahydrofolate + Glycine + H2O <=> Tetrahydrofolate + L-Serine (R00945, EC 2.1.2.1). Catalysed by glycine hydroxymethyltransferase: SHMT2 (102370589), SHMT1 (102387012).
Step 2: 5,10-Methylenetetrahydrofolate <=> 5,10-Methenyltetrahydrofolate. 5,10-Methylenetetrahydrofolate + NADP+ <=> 5,10-Methenyltetrahydrofolate + NADPH (R01220, EC 1.5.1.5). Catalysed by methylenetetrahydrofolate dehydrogenase (NADP+) / methenyltetrahydrofolate cyclohydrolase / formyltetrahydrofolate synthetase: MTHFD1 (102377792). Alternatively: 5,10-Methylenetetrahydrofolate + NAD+ <=> 5,10-Methenyltetrahydrofolate + NADH (R01218, EC 1.5.1.15). Catalysed by methylenetetrahydrofolate dehydrogenase(NAD+) / 5,10-methenyltetrahydrofolate cyclohydrolase: MTHFD2L (102380151), MTHFD2 (102387286).
Step 3: 5,10-Methenyltetrahydrofolate <=> 10-Formyltetrahydrofolate. 5,10-Methenyltetrahydrofolate + H2O <=> 10-Formyltetrahydrofolate + H+ (R01655, EC 3.5.4.9). Catalysed by methylenetetrahydrofolate dehydrogenase (NADP+) / methenyltetrahydrofolate cyclohydrolase / formyltetrahydrofolate synthetase: MTHFD1; methylenetetrahydrofolate dehydrogenase(NAD+) / 5,10-methenyltetrahydrofolate cyclohydrolase: MTHFD2L, MTHFD2.
Step 4: 10-Formyltetrahydrofolate <=> Tetrahydrofolate. Tetrahydrofolate + Formate + ATP <=> ADP + Orthophosphate + 10-Formyltetrahydrofolate (R00943, EC 6.3.4.3). Catalysed by methylenetetrahydrofolate dehydrogenase (NADP+) / methenyltetrahydrofolate cyclohydrolase / formyltetrahydrofolate synthetase: MTHFD1; monofunctional C1-tetrahydrofolate synthase, mitochondrial: 102382003.

## Reaction sequence 2
Step 1: L-Methionine => S-Adenosyl-L-methionine. Orthophosphate + Diphosphate + S-Adenosyl-L-methionine <=> ATP + L-Methionine + H2O (R00177, EC 2.5.1.6). Catalysed by S-adenosylmethionine synthetase: 102369974, MAT2A (102374500), 102380931, MAT2B (102384898).
Step 2: S-Adenosyl-L-methionine => S-Adenosyl-L-homocysteine. S-Adenosyl-L-methionine + DNA cytosine <=> S-Adenosyl-L-homocysteine + 5-Methylcytosine in DNA (R04858, EC 2.1.1.37). Catalysed by DNA (cytosine-5)-methyltransferase 1: DNMT1 (102381893); DNA (cytosine-5)-methyltransferase 3: DNMT3A (102368302).
Step 3: S-Adenosyl-L-homocysteine => L-Homocysteine. S-Adenosyl-L-homocysteine + H2O <=> Adenosine + L-Homocysteine (R00192, EC 3.13.2.1). Catalysed by adenosylhomocysteinase: AHCYL1 (102374948), AHCYL2 (102380275), AHCY (102387532).
Step 4: L-Serine + L-Homocysteine => L-Cystathionine. L-Serine + L-Homocysteine <=> L-Cystathionine + H2O (R01290, EC 4.2.1.22). Catalysed by cystathionine beta-synthase: 102379548, 102382178.

## Reaction sequence 3
Step 1: Choline => Betaine aldehyde. Choline + Acceptor <=> Betaine aldehyde + Reduced acceptor (R01025, EC 1.1.99.1). Catalysed by choline dehydrogenase: CHDH (102369972).
Step 2: Betaine aldehyde => Betaine. Betaine aldehyde + NAD+ + H2O <=> Betaine + NADH + 2 H+ (R02565, EC 1.2.1.8). Catalysed by aldehyde dehydrogenase family 7 member A1: ALDH7A1 (102368427). Alternatively: Betaine aldehyde + NADP+ + H2O <=> Betaine + NADPH + 2 H+ (R02566, EC 1.2.1.8). Catalysed by aldehyde dehydrogenase family 7 member A1: ALDH7A1.

## Reaction sequence 4
Step 1: Betaine => N,N-Dimethylglycine. Betaine + L-Homocysteine <=> N,N-Dimethylglycine + L-Methionine (R02821, EC 2.1.1.5). Catalysed by betaine-homocysteine S-methyltransferase: 102378363.
Step 2: N,N-Dimethylglycine => Sarcosine. N,N-Dimethylglycine + Tetrahydrofolate + Electron-transferring flavoprotein <=> Sarcosine + 5,10-Methylenetetrahydrofolate + Reduced electron-transferring flavoprotein (R01565, EC 1.5.8.4). Catalysed by dimethylglycine dehydrogenase: DMGDH (102383441).
Step 3: Sarcosine => Glycine. Sarcosine + Tetrahydrofolate + Electron-transferring flavoprotein <=> Glycine + 5,10-Methylenetetrahydrofolate + Reduced electron-transferring flavoprotein (R00611, EC 1.5.8.3). Catalysed by sarcosine dehydrogenase: 102387705.

## Further reactions
- L-Cystathionine => L-Cysteine. L-Cystathionine + H2O <=> L-Cysteine + Ammonia + 2-Oxobutanoate (R01001, EC 4.4.1.1). Catalysed by cystathionine gamma-lyase: CTH (102369692).
- 5-Methyltetrahydrofolate <=> Tetrahydrofolate. 5-Methyltetrahydrofolate + L-Homocysteine <=> Tetrahydrofolate + L-Methionine (R00946, EC 2.1.1.13). Catalysed by 5-methyltetrahydrofolate--homocysteine methyltransferase: MTR (102376750).
- Tetrahydrofolate <=> 5,10-Methylenetetrahydrofolate. [Protein]-S8-aminomethyldihydrolipoyllysine + Tetrahydrofolate <=> Dihydrolipoylprotein + 5,10-Methylenetetrahydrofolate + Ammonia (R04125, EC 2.1.2.10). Catalysed by glycine cleavage system T protein (aminomethyltransferase): AMT (102378616).
- 5,10-Methylenetetrahydrofolate => 5-Methyltetrahydrofolate. 5-Methyltetrahydrofolate + NADP+ <=> 5,10-Methylenetetrahydrofolate + NADPH + H+ (R01224, EC 1.5.1.53). Catalysed by methylenetetrahydrofolate reductase (NADPH): MTHFR (102373612).
- 5,10-Methylenetetrahydrofolate <=> Dihydrofolate. dUMP + 5,10-Methylenetetrahydrofolate <=> Dihydrofolate + dTMP (R02101, EC 2.1.1.45). Catalysed by thymidylate synthase: TYMS (102379364).
- Dihydrofolate <=> Tetrahydrofolate. Tetrahydrofolate + NAD+ <=> Dihydrofolate + NADH + H+ (R00936, EC 1.5.1.3). Catalysed by dihydrofolate reductase: DHFR (102384225).
- Dihydrofolate <=> Tetrahydrofolate. Tetrahydrofolate + NADP+ <=> Dihydrofolate + NADPH + H+ (R00939, EC 1.5.1.3). Catalysed by dihydrofolate reductase: DHFR.
- 5,10-Methenyltetrahydrofolate => Folinic acid. Folinic acid <=> 5,10-Methenyltetrahydrofolate + H2O (R02300, EC 2.1.2.10). Catalysed by glycine cleavage system T protein (aminomethyltransferase): AMT.
- Folinic acid => 5,10-Methenyltetrahydrofolate. ATP + Folinic acid + H+ <=> ADP + Orthophosphate + 5,10-Methenyltetrahydrofolate (R02301, EC 6.3.3.2). Catalysed by 5-formyltetrahydrofolate cyclo-ligase: MTHFS (102372183).
- 5,10-Methenyltetrahydrofolate <=> 5-Formiminotetrahydrofolate. 5-Formiminotetrahydrofolate + H+ <=> 5,10-Methenyltetrahydrofolate + Ammonia (R02302, EC 4.3.1.4). Catalysed by glutamate formiminotransferase / formiminotetrahydrofolate cyclodeaminase: FTCD (102375778).
- 5-Formiminotetrahydrofolate <=> Tetrahydrofolate. 5-Formiminotetrahydrofolate + L-Glutamate <=> Tetrahydrofolate + N-Formimino-L-glutamate (R02287, EC 2.1.2.5). Catalysed by glutamate formiminotransferase / formiminotetrahydrofolate cyclodeaminase: FTCD.
- 5,10-Methenyltetrahydrofolate => Tetrahydrofolate. 5'-Phosphoribosylglycinamide + 5,10-Methenyltetrahydrofolate + H2O <=> 5'-Phosphoribosyl-N-formylglycinamide + Tetrahydrofolate (R04326, EC 2.1.2.2). Catalysed by phosphoribosylamine--glycine ligase / phosphoribosylglycinamide formyltransferase / phosphoribosylformylglycinamidine cyclo-ligase: GART (102378888), 102384374.
- Folinic acid => Tetrahydrofolate. Folinic acid + L-Glutamate <=> Tetrahydrofolate + N-Formyl-L-glutamate (R03189, EC 2.1.2.5). Catalysed by glutamate formiminotransferase / formiminotetrahydrofolate cyclodeaminase: FTCD.
- 10-Formyltetrahydrofolate => Tetrahydrofolate. 10-Formyltetrahydrofolate + NADP+ + H2O <=> Tetrahydrofolate + CO2 + NADPH + H+ (R00941, EC 1.5.1.6). Catalysed by formyltetrahydrofolate dehydrogenase: ALDH1L2 (102384520).
- 10-Formyltetrahydrofolate <=> Tetrahydrofolate. 10-Formyltetrahydrofolate + 5'-Phosphoribosylglycinamide <=> Tetrahydrofolate + 5'-Phosphoribosyl-N-formylglycinamide (R04325, EC 2.1.2.2). Catalysed by phosphoribosylamine--glycine ligase / phosphoribosylglycinamide formyltransferase / phosphoribosylformylglycinamidine cyclo-ligase: GART, 102384374.
- 10-Formyltetrahydrofolate <=> Tetrahydrofolate. 10-Formyltetrahydrofolate + 1-(5'-Phosphoribosyl)-5-amino-4-imidazolecarboxamide <=> Tetrahydrofolate + 1-(5'-Phosphoribosyl)-5-formamido-4-imidazolecarboxamide (R04560, EC 2.1.2.3). Catalysed by phosphoribosylaminoimidazolecarboxamide formyltransferase / IMP cyclohydrolase: ATIC (102382951).
- Glycine + S-Adenosyl-L-methionine => Sarcosine + S-Adenosyl-L-homocysteine. S-Adenosyl-L-methionine + Glycine <=> S-Adenosyl-L-homocysteine + Sarcosine (R00367, EC 2.1.1.20). Catalysed by glycine N-methyltransferase: 102386281.
- Folate => Tetrahydrofolate. Tetrahydrofolate + 2 NAD+ <=> Folate + 2 NADH + 2 H+ (R00937, EC 1.5.1.3). Catalysed by dihydrofolate reductase: DHFR.
- Folate => Tetrahydrofolate. Tetrahydrofolate + 2 NADP+ <=> Folate + 2 NADPH + 2 H+ (R00940, EC 1.5.1.3). Catalysed by dihydrofolate reductase: DHFR.
- Folate <=> Dihydrofolate. Dihydrofolate + NAD+ <=> Folate + NADH + H+ (R02235, EC 1.5.1.3). Catalysed by dihydrofolate reductase: DHFR.
- Folate <=> Dihydrofolate. Dihydrofolate + NADP+ <=> Folate + NADPH + H+ (R02236, EC 1.5.1.3). Catalysed by dihydrofolate reductase: DHFR.

## Other genes on the map
- GLDC (102383272): glycine dehydrogenase (decarboxylating), mitochondrial [K00281; EC 1.4.4.2]
- DLD (102384951): dihydrolipoyl dehydrogenase, mitochondrial [K00382; EC 1.8.1.4]
- GCSH (102374901): glycine cleavage system H protein, mitochondrial isoform X1 [K02437]

Name of this pathway: One carbon pool by folate - Alligator sinensis (Chinese alligator)
KEGG pathway asn00670
Class: Metabolism > Metabolism of cofactors and vitamins

## Modules complete in this genome
- Methionine degradation (M00035)
- C1-unit interconversion, eukaryotes (M00141)
- Cysteine biosynthesis, homocysteine + serine => cysteine (M00338)
- Betaine biosynthesis, choline => betaine (M00555)
- Glycine cleavage system (M00621)
- Betaine metabolism, animals, betaine => glycine (M00974)
